Organism: Sideroxydans lithotrophicus ES-1. Proteins placed by automatic annotation (unreviewed entries).

Sub-pathway: 2-amino-4-hydroxy-6-hydroxymethyl-7,8-dihydropteridine diphosphate from 7,8-dihydroneopterin triphosphate
Step 3 of 4: dihydroneopterin aldolase (EC 4.1.2.25); 7,8-dihydroneopterin epimerase (EC 5.1.99.8). Genes: Slit_0346 (D5CLK0)
  7,8-dihydroneopterin = 6-hydroxymethyl-7,8-dihydropterin + glycolaldehyde [RHEA:10540]
  7,8-dihydroneopterin = 7,8-dihydromonapterin [RHEA:45328]

Sub-pathway: 7,8-dihydrofolate from 2-amino-4-hydroxy-6-hydroxymethyl-7,8-dihydropteridine diphosphate and 4-aminobenzoate
Step 1 of 2: dihydropteroate synthase (EC 2.5.1.15). Genes: Slit_1062 (D5CQR4)
  (7,8-dihydropterin-6-yl)methyl diphosphate + 4-aminobenzoate = 7,8-dihydropteroate + diphosphate [RHEA:19949]
Step 2 of 2: tetrahydrofolate synthase (EC 6.3.2.17); dihydrofolate synthase (EC 6.3.2.12). Genes: Slit_2111 (D5CU27)
  (6S)-5,6,7,8-tetrahydrofolyl-(gamma-L-Glu)(n) + L-glutamate + ATP = (6S)-5,6,7,8-tetrahydrofolyl-(gamma-L-Glu)(n+1) + ADP + phosphate + H(+) [RHEA:10580]
  7,8-dihydropteroate + L-glutamate + ATP = 7,8-dihydrofolate + ADP + phosphate + H(+) [RHEA:23584]
  (6R)-5,10-methylenetetrahydrofolyl-(gamma-L-Glu)(n) + L-glutamate + ATP = (6R)-5,10-methylenetetrahydrofolyl-(gamma-L-Glu)(n+1) + ADP + phosphate + H(+) [RHEA:51912]
  10-formyltetrahydrofolyl-(gamma-L-Glu)(n) + L-glutamate + ATP = 10-formyltetrahydrofolyl-(gamma-L-Glu)(n+1) + ADP + phosphate + H(+) [RHEA:51904]

Sub-pathway: 5,6,7,8-tetrahydrofolate from 7,8-dihydrofolate
Step 1 of 1: dihydrofolate reductase (EC 1.5.1.3). Genes: Slit_2522 (D5CN50)
  (6S)-5,6,7,8-tetrahydrofolate + NADP(+) = 7,8-dihydrofolate + NADPH + H(+) [RHEA:15009]

Not placed at a step:
Other members. Genes: Slit_0948 (D5CQ22)

Pathway: tetrahydrofolate biosynthesis (cofactor biosynthesis) in Sideroxydans lithotrophicus ES-1.
